# Valine, leucine and isoleucine biosynthesis - Methanoregula boonei
KEGG pathway mbn00290
Organism: Methanoregula boonei (Prokaryotes > Archaea > Methanobacteriota > Methanoregula)
Genes are placed on KEGG's reference pathway by orthology. The organism may not use every step.
Class: Metabolism > Amino acid metabolism

Valine/isoleucine biosynthesis, pyruvate => valine / 2-oxobutanoate => isoleucine (module M00019, complete in this genome)
Step 1: Pyruvate => (S)-2-Acetolactate. (S)-2-Acetolactate + CO2 <=> 2 Pyruvate (R00226, EC 2.2.1.6). Catalysed by acetolactate synthase I/II/III large subunit: Mboo_1443; acetolactate synthase I/III small subunit: Mboo_1444.
Step 2: (S)-2-Acetolactate <=> 3-Hydroxy-3-methyl-2-oxobutanoic acid (R05071, EC 1.1.1.86). Catalysed by ketol-acid reductoisomerase: Mboo_0481.
Step 3: 3-Hydroxy-3-methyl-2-oxobutanoic acid <=> (R)-2,3-Dihydroxy-3-methylbutanoate. (R)-2,3-Dihydroxy-3-methylbutanoate + NADP+ <=> 3-Hydroxy-3-methyl-2-oxobutanoic acid + NADPH + H+ (R04440, EC 1.1.1.86). Catalysed by ketol-acid reductoisomerase: Mboo_0481.
- Alternative to steps 2-3: (S)-2-Acetolactate => (R)-2,3-Dihydroxy-3-methylbutanoate. (R)-2,3-Dihydroxy-3-methylbutanoate + NADP+ <=> (S)-2-Acetolactate + NADPH + H+ (R04439, EC 1.1.1.86). Catalysed by ketol-acid reductoisomerase: Mboo_0481.
Step 4: (R)-2,3-Dihydroxy-3-methylbutanoate => 3-Methyl-2-oxobutanoic acid. (R)-2,3-Dihydroxy-3-methylbutanoate <=> 3-Methyl-2-oxobutanoic acid + H2O (R04441, EC 4.2.1.9). Catalysed by dihydroxy-acid dehydratase: Mboo_1203.
Step 5: 3-Methyl-2-oxobutanoic acid => L-Valine. L-Valine + 2-Oxoglutarate <=> 3-Methyl-2-oxobutanoic acid + L-Glutamate (R01214, EC 2.6.1.42). Catalysed by branched-chain amino acid aminotransferase: Mboo_1421.
Step 6: New starting compound: 2-Oxobutanoate => (S)-2-Aceto-2-hydroxybutanoate. Pyruvate + 2-Oxobutanoate <=> (S)-2-Aceto-2-hydroxybutanoate + CO2 (R08648, EC 2.2.1.6). Catalysed by acetolactate synthase I/II/III large subunit: Mboo_1443; acetolactate synthase I/III small subunit: Mboo_1444.
Step 7: (S)-2-Aceto-2-hydroxybutanoate <=> (R)-3-Hydroxy-3-methyl-2-oxopentanoate (R05069, EC 1.1.1.86). Catalysed by ketol-acid reductoisomerase: Mboo_0481.
Step 8: (R)-3-Hydroxy-3-methyl-2-oxopentanoate <=> (R)-2,3-Dihydroxy-3-methylpentanoate. (R)-2,3-Dihydroxy-3-methylpentanoate + NADP+ <=> (R)-3-Hydroxy-3-methyl-2-oxopentanoate + NADPH + H+ (R05068, EC 1.1.1.86). Catalysed by ketol-acid reductoisomerase: Mboo_0481.
Step 9: (R)-2,3-Dihydroxy-3-methylpentanoate => (S)-3-Methyl-2-oxopentanoic acid. (R)-2,3-Dihydroxy-3-methylpentanoate <=> (S)-3-Methyl-2-oxopentanoic acid + H2O (R05070, EC 4.2.1.9). Catalysed by dihydroxy-acid dehydratase: Mboo_1203.
Step 10: (S)-3-Methyl-2-oxopentanoic acid => L-Isoleucine. L-Isoleucine + 2-Oxoglutarate <=> (S)-3-Methyl-2-oxopentanoic acid + L-Glutamate (R02199, EC 2.6.1.42). Catalysed by branched-chain amino acid aminotransferase: Mboo_1421.

Isoleucine biosynthesis, pyruvate => 2-oxobutanoate (module M00535, complete in this genome)
Step 1: Pyruvate => (R)-2-Methylmalate. Acetyl-CoA + Pyruvate + H2O <=> (R)-2-Methylmalate + CoA (R07399, EC 2.3.3.21). Catalysed by (R)-citramalate synthase: Mboo_1442.
Step 2: (R)-2-Methylmalate => 2-Methylmaleate. (R)-2-Methylmalate <=> 2-Methylmaleate + H2O (R03896, EC 4.2.1.35). Catalysed by 3-isopropylmalate/(R)-2-methylmalate dehydratase large subunit: Mboo_2075; 3-isopropylmalate/(R)-2-methylmalate dehydratase small subunit: Mboo_2076.
Step 3: 2-Methylmaleate => D-erythro-3-Methylmalate. 2-Methylmaleate + H2O <=> D-erythro-3-Methylmalate (R03898, EC 4.2.1.35). Catalysed by 3-isopropylmalate/(R)-2-methylmalate dehydratase large subunit: Mboo_2075; 3-isopropylmalate/(R)-2-methylmalate dehydratase small subunit: Mboo_2076.
Step 4: D-erythro-3-Methylmalate => 2-Oxobutanoate. 2-Oxobutanoate + CO2 + NADH + H+ <=> D-erythro-3-Methylmalate + NAD+ (R00994, EC 1.1.1.85). Catalysed by 3-isopropylmalate dehydrogenase: Mboo_2077.

Leucine biosynthesis, 2-oxoisovalerate => 2-oxoisocaproate (module M00432, complete in this genome)
Step 1: 3-Methyl-2-oxobutanoic acid + Acetyl-CoA => alpha-Isopropylmalate. alpha-Isopropylmalate + CoA <=> Acetyl-CoA + 3-Methyl-2-oxobutanoic acid + H2O (R01213, EC 2.3.3.13). Catalysed by 2-isopropylmalate synthase: Mboo_1815.
Step 2: alpha-Isopropylmalate <=> (2R,3S)-3-Isopropylmalate. alpha-Isopropylmalate <=> 2-Isopropylmaleate + H2O (R03968, EC 4.2.1.33). Catalysed by 3-isopropylmalate/(R)-2-methylmalate dehydratase large subunit: Mboo_2075; 3-isopropylmalate/(R)-2-methylmalate dehydratase small subunit: Mboo_2076. Then: (2R,3S)-3-Isopropylmalate <=> 2-Isopropylmaleate + H2O (R04001, EC 4.2.1.33). Catalysed by 3-isopropylmalate/(R)-2-methylmalate dehydratase large subunit: Mboo_2075; 3-isopropylmalate/(R)-2-methylmalate dehydratase small subunit: Mboo_2076.
Step 3: (2R,3S)-3-Isopropylmalate => 4-Methyl-2-oxopentanoate. (2R,3S)-3-Isopropylmalate + NAD+ <=> (2S)-2-Isopropyl-3-oxosuccinate + NADH + H+ (R04426, EC 1.1.1.85). Catalysed by 3-isopropylmalate dehydrogenase: Mboo_2077. Then: 4-Methyl-2-oxopentanoate + CO2 <=> (2S)-2-Isopropyl-3-oxosuccinate (R01652). Non-enzymatic.

Further reactions
- L-Leucine <=> 4-Methyl-2-oxopentanoate. L-Leucine + 2-Oxoglutarate <=> 4-Methyl-2-oxopentanoate + L-Glutamate (R01090, EC 2.6.1.42). Catalysed by branched-chain amino acid aminotransferase: Mboo_1421.

Modules complete in this genome
- Valine/isoleucine biosynthesis, pyruvate => valine / 2-oxobutanoate => isoleucine (M00019)
- Isoleucine biosynthesis, pyruvate => 2-oxobutanoate (M00535)
- Leucine biosynthesis, 2-oxoisovalerate => 2-oxoisocaproate (M00432)
